EIF5A hypusination in Monilinia fructigena

Class: Protein modification. Proteins placed by automatic annotation (unreviewed entries).

Member: deoxyhypusine monooxygenase (EC 1.14.99.29). Genes: LIA1 (DID88_005391, A0A395J205)
  [eIF5A protein]-deoxyhypusine + AH2 + O2 = [eIF5A protein]-hypusine + A + H2O [RHEA:14101]
